Tricarboxylic acid cycle in Allocoprococcus comes

Class: Carbohydrate metabolism. Proteins placed by automatic annotation (unreviewed entries).

Other members. Genes: DWX03_10020 (A0A174FBA5), DWX03_12430 (A0A3R5X640)
